Biosynthesis of various plant secondary metabolites - Viridibacillus arvi
KEGG pathway vij00999
Organism: Viridibacillus arvi (Prokaryotes > Bacteria > Bacilli > Viridibacillus)
Genes are placed on KEGG's reference pathway by orthology. The organism may not use every step.
Class: Metabolism > Biosynthesis of other secondary metabolites

Reactions:
- L-Methionine => S-Adenosyl-L-methionine. Orthophosphate + Diphosphate + S-Adenosyl-L-methionine <=> ATP + L-Methionine + H2O (R00177, EC 2.5.1.6). Catalysed by S-adenosylmethionine synthetase: JNUCC6_04580, JNUCC6_10150.
- 3-Dehydroshikimate => 3,5-Dehydroshikimate. 3-Dehydroshikimate + NADP+ <=> 3,5-Dehydroshikimate + NADPH + H+ (R12885, EC 1.1.1.25). Catalysed by shikimate dehydrogenase: aroE (JNUCC6_08495).
